phytate degradation I

Organism: Capsicum annuum
Source: CannuumCyc enzyme list, placed on PMN pathways by enzyme name (computationally predicted pathway/genome database)

Reaction steps:
1. phytate + H2O => D-myo-inositol (1,2,3,5,6) pentakisphosphate + phosphate (EC 3.1.3.26; RXN-7241)
   enzyme: myo-inositol-hexakisphosphate 4-phosphohydrolase, encoded by CA01g22050, CA03g01140
2. D-myo-inositol (1,2,3,5,6) pentakisphosphate + H2O => D-myo-inositol (1,2,3,6) tetrakisphosphate + phosphate (RXN-7247)
   no enzyme is linked to this step in the database
3. D-myo-inositol (1,2,3,6) tetrakisphosphate + H2O => D-myo-inositol (1,2,3) trisphosphate + phosphate (RXN-7248)
   no enzyme is linked to this step in the database
4. D-myo-inositol (1,2,3) trisphosphate + H2O => D-myo-inositol (1,2) bisphosphate + phosphate (EC 3.1.3.62; RXN-7250)
   no enzyme is linked to this step in the database
5. D-myo-inositol (1,2,3,6) tetrakisphosphate + H2O => D-myo-inositol (1,2,6) trisphosphate + phosphate (RXN-7249)
   no enzyme is linked to this step in the database
   follows step 2
6. phytate + H2O => D-myo-inositol (1,2,4,5,6)-pentakisphosphate + phosphate (EC 3.1.3.8; RXN0-1001)
   enzyme: 3-phytase, encoded by CA04g09180, CA05g15370, CA09g12300
7. D-myo-inositol (1,2,4,5,6)-pentakisphosphate + H2O => D-myo-inositol (1,2,5,6) tetrakisphosphate + phosphate (RXN-7243)
   no enzyme is linked to this step in the database
8. D-myo-inositol (1,2,3,5,6) pentakisphosphate + H2O => D-myo-inositol (1,2,5,6) tetrakisphosphate + phosphate (RXN-7242)
   no enzyme is linked to this step in the database
   follows step 1
9. D-myo-inositol (1,2,5,6) tetrakisphosphate + H2O => D-myo-inositol (1,2,6) trisphosphate + phosphate (RXN-7244)
   no enzyme is linked to this step in the database
   follows step 7
10. D-myo-inositol (1,2,6) trisphosphate + H2O => D-myo-inositol (1,2) bisphosphate + phosphate (RXN-7245)
   no enzyme is linked to this step in the database
   follows step 5
11. D-myo-inositol (1,2) bisphosphate + H2O => 1D-myo-inositol 1-monophosphate + phosphate (EC 3.1.3; RXN-7251)
   no enzyme is linked to this step in the database
   follows step 4
12. H2O + 1D-myo-inositol 1-monophosphate => myo-inositol + phosphate (EC 3.1.3.25; RXN0-5408)
   no enzyme is linked to this step in the database
13. D-myo-inositol (1,2) bisphosphate + H2O => 1D-myo-inositol 2-monophosphate + phosphate (EC 3.1.3.62; RXN-7246)
   no enzyme is linked to this step in the database
   follows step 4, 10
14. 1D-myo-inositol 2-monophosphate + H2O => myo-inositol + phosphate (EC 3.1.3.25; RXN-7253)
   no enzyme is linked to this step in the database

Genes (5): CA01g22050, CA03g01140, CA04g09180, CA05g15370, CA09g12300

Identifier: PWY-4702
Pathway class: Phytate Degradation
Evidence in the reference record: experimental
References: PMID 10879469, 12405789

Summary (from the reference record of this pathway):
General Information: Phytate (phytic acid) is the most abundant myo-inositol phosphate (hexakisphosphate) in plant cells. Phytate serves as a storage form of myo-inositol, phosphate and mineral nutrients for utilization during seed germination and seedling growth. It is deposited within single-membrane storage organelles referred to as protein bodies and is usually present as mixed complexes with minerals (K+, Mg2+, Ca2+, Fe2+, Zn2+) known as phytin [PMID 11590064, 8744268]. Up to 80% of the total seed phosphorus is stored in phytin [PMID 15700415]. Although phytate is found in large quantities in seeds, it is also present in other plant tissues and organs such as pollen, roots, tuber and turions (for review see [PMID 14568069]). The potential of phytate to form very stable complexes with mineral and proteins confers upon this molecule its notorious antinutritional properties. Humans and monogastric animals lack the hydrolytic phytases in their digestive tract. Therefore, the high concentrations of phytate in food grains and its ability to chelate mineral cations compromise mineral absorption. Undigested phytate in animal waste also contributes to eutrophication and environmental phosphorus pollution [PMID 11590064, 11906835]. The degradation of phytate is achieved by a group of enzymes called phytases which have been mostly studied in microorganisms and plants. Phytases belong to a special class of phosphomonoesterases and are capable of initiating the stepwise release of phosphate from phytate. Phytases are used to reduce the level of phosphate pollution in areas of intensive animal production. Addition of adequate amounts of microbial phytases in animal feed improves the utilization of phosphate from phytate, allowing for a reduction in inorganic phosphate supplementation in the diets for simple-stomached animals. As a result, the fecal phosphate excretion of these animals may be reduced by up to 50%. Finally, phytases can improve the nutritional value of plant-based foods (especially grains) by increasing the availability of the minerals chelated in phytin. This Pathway in Plants: The degradation of phytate into myo-inositol phosphate intermediates and, finally, myo-inositol, is performed by phytases which catalyze the removal of all the phosphate residues of the phytate molecule in a sequential order. Each myo-inositol intermediate is released from the enzyme and may become a substrate for further hydrolysis [PMID 12405789]. To date two main types of phytases have been described: 3-phytases (myo-inositol hexakisphosphate 3-phosphorylase, EC 3.1.3.8) and 4-phytases (myo-inositol hexakisphosphate 6-phosphorylase, EC 3.1.3.26), which lead to the production of Ins(1,2,4,5,6)P5 and Ins(1,2,3,5,6)P5, respectively, from phytate. The main phytate degradation route elucidated in legumes, cereals, Saccharomyces cerevisiae and Pseudomonas, then, goes from the conversion of either of these two compounds to Ins(1,2,5,6)P4, Ins(1,2,6)P3 and Ins(1,2)P2 [PMID 12405789]. A minor route proceeds through the dephosphorylation of Ins(1,2,3,5,6)P5 to Ins(1,2,3,6)P4. This minor branch results from lesser activities from the same enzymes involved in the catalysis of the reaction of the main branch, rather than that of the activity of a different set of enzymes [PMID 12405789, 10879469]. Note on Inositol Phosphates: Inositol phosphates containing the (1,2,3)-trisphosphate cluster are iron-binding antioxidants [PMID 9034232], and Ins(1,2,3,6)P4 has a structure that is moderately effective in opening calcium channels [PMID 9160166, 8141257]. In addition, Ins(1,2,6)P3 has anti-inflammatory and antisecretory properties.
